# Folate biosynthesis - Acinetobacter seifertii
KEGG pathway asei00790
Organism: Acinetobacter seifertii (Prokaryotes > Bacteria > other Gammaproteobacteria > Acinetobacter)
Derived from the reference map by orthology, which does not show that the pathway is active here.
Class: Metabolism > Metabolism of cofactors and vitamins

Tetrahydrofolate biosynthesis, GTP => THF (module M00126, complete in this genome)
1) GTP => Formamidopyrimidine nucleoside triphosphate. GTP + H2O <=> Formamidopyrimidine nucleoside triphosphate (R00428, EC 3.5.4.16). Catalysed by GTP cyclohydrolase IA: folE (I8T81_05600); GTP cyclohydrolase IB: I8T81_12670.
2) Formamidopyrimidine nucleoside triphosphate => 2,5-Diaminopyrimidine nucleoside triphosphate. Formamidopyrimidine nucleoside triphosphate + H2O <=> 2,5-Diaminopyrimidine nucleoside triphosphate + Formate (R05046, EC 3.5.4.16). Catalysed by GTP cyclohydrolase IA: folE; GTP cyclohydrolase IB: I8T81_12670.
3) 2,5-Diaminopyrimidine nucleoside triphosphate <=> 2,5-Diamino-6-(5'-triphosphoryl-3',4'-trihydroxy-2'-oxopentyl)-amino-4-oxopyrimidine (R05048, EC 3.5.4.16). Catalysed by GTP cyclohydrolase IA: folE; GTP cyclohydrolase IB: I8T81_12670.
4) 2,5-Diamino-6-(5'-triphosphoryl-3',4'-trihydroxy-2'-oxopentyl)-amino-4-oxopyrimidine => 7,8-Dihydroneopterin 3'-triphosphate. 7,8-Dihydroneopterin 3'-triphosphate + H2O <=> 2,5-Diamino-6-(5'-triphosphoryl-3',4'-trihydroxy-2'-oxopentyl)-amino-4-oxopyrimidine (R04639, EC 3.5.4.16). Catalysed by GTP cyclohydrolase IA: folE; GTP cyclohydrolase IB: I8T81_12670.
5) 7,8-Dihydroneopterin 3'-triphosphate => Dihydroneopterin phosphate. Reaction R04638. No gene is listed for this step.
6) Dihydroneopterin phosphate => 7,8-Dihydroneopterin. Reaction R04621. No gene is listed for this step.
  Alternative to steps 5-6: 7,8-Dihydroneopterin 3'-triphosphate => 7,8-Dihydroneopterin. 7,8-Dihydroneopterin 3'-triphosphate + 3 H2O <=> 7,8-Dihydroneopterin + 3 Orthophosphate (R04620, EC 3.1.3.1). Catalysed by alkaline phosphatase D: I8T81_04185.
7) 7,8-Dihydroneopterin => 6-(Hydroxymethyl)-7,8-dihydropterin. 7,8-Dihydroneopterin <=> Glycolaldehyde + 6-(Hydroxymethyl)-7,8-dihydropterin (R03504, EC 4.1.2.25). Catalysed by 7,8-dihydroneopterin aldolase/epimerase/oxygenase: folB (I8T81_07020).
8) 6-(Hydroxymethyl)-7,8-dihydropterin => 6-Hydroxymethyl-7,8-dihydropterin diphosphate. ATP + 6-(Hydroxymethyl)-7,8-dihydropterin <=> AMP + 6-Hydroxymethyl-7,8-dihydropterin diphosphate (R03503, EC 2.7.6.3). Catalysed by 2-amino-4-hydroxy-6-hydroxymethyldihydropteridine diphosphokinase: I8T81_07025, folK (I8T81_15920).
9) From the product of step 7: 6-(Hydroxymethyl)-7,8-dihydropterin => Dihydropteroate. 6-(Hydroxymethyl)-7,8-dihydropterin + 4-Aminobenzoate <=> Dihydropteroate + H2O (R03066, EC 2.5.1.15). Catalysed by dihydropteroate synthase: folP (I8T81_04165).
10) From the product of step 8: 6-Hydroxymethyl-7,8-dihydropterin diphosphate => Dihydropteroate. 6-Hydroxymethyl-7,8-dihydropterin diphosphate + 4-Aminobenzoate <=> Diphosphate + Dihydropteroate (R03067, EC 2.5.1.15). Catalysed by dihydropteroate synthase: folP.
11) Dihydropteroate => Dihydrofolate. ATP + Dihydropteroate + L-Glutamate <=> ADP + Orthophosphate + Dihydrofolate (R02237, EC 6.3.2.12, 6.3.2.17). Catalysed by dihydrofolate synthase / folylpolyglutamate synthase: folC (I8T81_03170).
12) Dihydrofolate <=> Tetrahydrofolate. Tetrahydrofolate + NAD+ <=> Dihydrofolate + NADH + H+ (R00936, EC 1.5.1.3). Catalysed by dihydrofolate reductase: I8T81_16430. Alternatively: Tetrahydrofolate + NADP+ <=> Dihydrofolate + NADPH + H+ (R00939, EC 1.5.1.3). Catalysed by dihydrofolate reductase: I8T81_16430.

PreQ1 biosynthesis, GTP => 7-Aminomethyl-7-deazaguanine (module M00988, complete in this genome)
1) GTP => Formamidopyrimidine nucleoside triphosphate. Reaction R00428 (folE, I8T81_12670), as in step 1 of module M00126.
2) Formamidopyrimidine nucleoside triphosphate => 2,5-Diaminopyrimidine nucleoside triphosphate. Reaction R05046 (folE, I8T81_12670), as in step 2 of module M00126.
3) 2,5-Diaminopyrimidine nucleoside triphosphate => 2,5-Diamino-6-(5'-triphosphoryl-3',4'-trihydroxy-2'-oxopentyl)-amino-4-oxopyrimidine. Reaction R05048 (folE, I8T81_12670), as in step 3 of module M00126.
4) 2,5-Diamino-6-(5'-triphosphoryl-3',4'-trihydroxy-2'-oxopentyl)-amino-4-oxopyrimidine => 7,8-Dihydroneopterin 3'-triphosphate. Reaction R04639 (folE, I8T81_12670), as in step 4 of module M00126.
5) 7,8-Dihydroneopterin 3'-triphosphate => 6-Carboxy-5,6,7,8-tetrahydropterin. 7,8-Dihydroneopterin 3'-triphosphate + H2O <=> 6-Carboxy-5,6,7,8-tetrahydropterin + Acetaldehyde + Triphosphate (R09959, EC 4.1.2.50). Catalysed by 6-pyruvoyltetrahydropterin/6-carboxytetrahydropterin synthase: I8T81_10705.
6) 6-Carboxy-5,6,7,8-tetrahydropterin => 7-Carboxy-7-carbaguanine. 6-Carboxy-5,6,7,8-tetrahydropterin <=> 7-Carboxy-7-carbaguanine + Ammonia (R10002, EC 4.3.99.3). Catalysed by 7-carboxy-7-deazaguanine synthase: queE (I8T81_04865).
7) 7-Carboxy-7-carbaguanine => 7-Cyano-7-carbaguanine. 2 ATP + Ammonia + 7-Carboxy-7-carbaguanine <=> 2 AMP + 2 Diphosphate + 7-Cyano-7-carbaguanine (R09978, EC 6.3.4.20). Catalysed by 7-cyano-7-deazaguanine synthase: queC (I8T81_04860).
8) 7-Cyano-7-carbaguanine => 7-Aminomethyl-7-carbaguanine. 7-Aminomethyl-7-carbaguanine + 2 NADP+ <=> 7-Cyano-7-carbaguanine + 2 NADPH + 2 H+ (R07605, EC 1.7.1.13). Catalysed by 7-cyano-7-deazaguanine reductase: queF (I8T81_05840).

Further reactions
  GTP => 2,5-Diamino-6-(5-phospho-D-ribosylamino)pyrimidin-4(3H)-one. GTP + 4 H2O <=> Formate + 2,5-Diamino-6-(5-phospho-D-ribosylamino)pyrimidin-4(3H)-one + 2 Orthophosphate (R00425, EC 3.5.4.25). Catalysed by GTP cyclohydrolase II: ribA (I8T81_02105); 3,4-dihydroxy 2-butanone 4-phosphate synthase / GTP cyclohydrolase II: ribB (I8T81_00470).
  7,8-Dihydroneopterin 3'-triphosphate => 6-Pyruvoyltetrahydropterin. 7,8-Dihydroneopterin 3'-triphosphate <=> 6-Pyruvoyltetrahydropterin + Triphosphate (R04286, EC 4.2.3.12). Catalysed by 6-pyruvoyltetrahydropterin/6-carboxytetrahydropterin synthase: I8T81_10705.
  GTP => (8S)-3',8-Cyclo-7,8-dihydroguanosine 5'-triphosphate. GTP + S-Adenosyl-L-methionine + Reduced acceptor <=> (8S)-3',8-Cyclo-7,8-dihydroguanosine 5'-triphosphate + 5'-Deoxyadenosine + L-Methionine + Acceptor (R09394, EC 4.1.99.22). Catalysed by GTP 3',8-cyclase: moaA (I8T81_07705).
  Precursor Z => Molybdopterin. Precursor Z + 2 Thiocarboxy-[sulfur-carrier protein] <=> Molybdopterin + 2 Sulfur-carrier protein (R09395, EC 2.8.1.12). Catalysed by molybdopterin synthase catalytic subunit: I8T81_07715.
  Adenylated molybdopterin => Molybdoenzyme molybdenum cofactor. Adenylated molybdopterin + Molybdate <=> Molybdoenzyme molybdenum cofactor + AMP + H2O (R09735, EC 2.10.1.1). Catalysed by molybdopterin molybdotransferase: I8T81_07725.
  7,8-Dihydroneopterin => 7,8-Dihydroxanthopterin. 7,8-Dihydroneopterin + Oxygen <=> 7,8-Dihydroxanthopterin + Formate + Glycolaldehyde (R11037, EC 1.13.11.81). Catalysed by 7,8-dihydroneopterin aldolase/epimerase/oxygenase: folB.
  7,8-Dihydroneopterin <=> 7,8-Dihydromonapterin (R11073, EC 5.1.99.8). Catalysed by 7,8-dihydroneopterin aldolase/epimerase/oxygenase: folB.
  Dihydrofolate <=> Folate. Dihydrofolate + NAD+ <=> Folate + NADH + H+ (R02235, EC 1.5.1.3). Catalysed by dihydrofolate reductase: I8T81_16430.
  Folate => Tetrahydrofolate. Tetrahydrofolate + 2 NAD+ <=> Folate + 2 NADH + 2 H+ (R00937, EC 1.5.1.3). Catalysed by dihydrofolate reductase: I8T81_16430.
  Tetrahydrofolate <=> THF-L-glutamate. ATP + Tetrahydrofolate + L-Glutamate <=> ADP + Orthophosphate + THF-L-glutamate (R00942, EC 6.3.2.17). Catalysed by dihydrofolate synthase / folylpolyglutamate synthase: folC.
  Folate => Tetrahydrofolate. Tetrahydrofolate + 2 NADP+ <=> Folate + 2 NADPH + 2 H+ (R00940, EC 1.5.1.3). Catalysed by dihydrofolate reductase: I8T81_16430.
  Dihydrofolate <=> Folate. Dihydrofolate + NADP+ <=> Folate + NADPH + H+ (R02236, EC 1.5.1.3). Catalysed by dihydrofolate reductase: I8T81_16430.
  7,8-Dihydrobiopterin => Tetrahydrobiopterin. Tetrahydrobiopterin + NADP+ <=> 7,8-Dihydrobiopterin + NADPH + H+ (R11765, EC 1.5.1.3). Catalysed by dihydrofolate reductase: I8T81_16430.
  Molybdoenzyme molybdenum cofactor => Guanylyl molybdenum cofactor. Molybdoenzyme molybdenum cofactor + GTP <=> Guanylyl molybdenum cofactor + Diphosphate (R11581, EC 2.7.7.77). Catalysed by molybdenum cofactor guanylyltransferase: I8T81_07695.
  Chorismate => 4-Amino-4-deoxychorismate. Chorismate + L-Glutamine <=> 4-Amino-4-deoxychorismate + L-Glutamate (R01716, EC 2.6.1.85). Catalysed by para-aminobenzoate synthetase component I: I8T81_15655.
  4-Amino-4-deoxychorismate => 4-Aminobenzoate. 4-Amino-4-deoxychorismate <=> 4-Aminobenzoate + Pyruvate (R05553, EC 4.1.3.38). Catalysed by 4-amino-4-deoxychorismate lyase: pabC (I8T81_04910).
  THF-polyglutamate <=> THF-polyglutamate. ATP + THF-polyglutamate(n) + L-Glutamate <=> ADP + Orthophosphate + THF-polyglutamate(n+1) (R04241, EC 6.3.2.17). Catalysed by dihydrofolate synthase / folylpolyglutamate synthase: folC.

Modules complete in this genome
  Tetrahydrofolate biosynthesis, GTP => THF (M00126)
  PreQ1 biosynthesis, GTP => 7-Aminomethyl-7-deazaguanine (M00988)
